One subsystem of Aeromonas_bestiarum_S14_bc14_testmultiplegenomes (TheMEMOLab/SalmonMicrobialGenomeAtlas_SMGA), a genome-scale metabolic model of Aeromonas bestiarum: 115 reactions.
The model file names no subsystems; reactions are grouped by the subsystem or pathway that their identifiers have in BiGG, VMH, KEGG or MetaCyc, so a group may be only a fragment of its pathway.

1. DM_atp_c_
   ATP + H2O => H+ + ADP + Phosphate  (cytosol)

Boundary reactions, cytosol, both ways: 4,5-dihydroxy-2,3-pentanedione; Biomass: total.

Boundary reactions, extracellular space, both ways: 1,5-Diaminopentane; Acetate; N-Acetyl-D-glucosamine; Adenine; Adenosylcobalamin; D-Alanine; L-Alanine; D-Alanyl-D-alanine; S-Adenosyl-L-methionine; L-Arabinose; Arbutin; L-Arginine; L-Asparagine; L-Aspartate; Biotin; Calcium; Cob(I)alamin; Cadmium; Cys Gly; Choline; N,N'-diacetylchitobiose; Citrate; Chloride; CO2; Co2+; Copper; L-Cysteine; Deoxycytidine; Fe2+; Iron (Fe3+); Ferrichrome; Folate; Formate; D-Fructose; L-Fucose 1-phosphate; Fumarate; D-Glucose 6-phosphate; D-Galactose; Galactitol; D-Glucosamine; D-Glucose; L-Glutamine; L-Glutamate; Glycine; Glycine betaine; Glycerol; Glycerol 3-phosphate; glycys; H+; Hydrogen; H2O; Hexadecanoate (n-C16:0); Mercury charged 2; L-Histidine; Hypoxanthine; L-Isoleucine; Potassium; L-Leucine; L-Lysine; D-Malate; L-Malate; Maltose; Maltohexaose; Maltotriose; D-Mannose; D-Mannose 6-phosphate; Methanol; D-Methionine; L-Methionine; L-methionine-R-sulfoxide; L-Methionine Sulfoxide; Magnesium; Manganese; D-Mannitol; Sodium; Nicotinate; Ammonium; Nickel; NMN; O2; Octadecanoate (n-C18:0); Ornithine; Pb; L-Phenylalanine; Protoheme; Phosphate; pnto_R; Diphosphate; Phenylpropanoate; L-Proline; Putrescine; Pyridoxal; D-Ribose; Riboflavin; Salicin; D-Sorbitol; L-Serine; Sulfate; Spermidine; Succinate; Sucrose; Thiamin; L-Threonine; Trehalose; L-Tryptophan; Thiosulfate; Tetradecanoate (n-C14:0); L-Tyrosine; Uracil; L-Valine; Xanthine; Zinc.

Subsystem: Exchange/demand reaction